KBase model GCF_000828895.1: Glycolysis / Gluconeogenesis
Organism: Serpentinimonas raichei
17 reactions and 23 genes.
The model file names no subsystems; reactions are grouped by the subsystem or pathway that their identifiers have in BiGG, VMH, KEGG or MetaCyc, so a group may be only a fragment of its pathway.

1. D-Glyceraldehyde-3-phosphate:NAD+ oxidoreductase(phosphorylating) (rxn00781_c0), EC 1.2.1.12, 1.2.1.59
   NAD + Phosphate + Glyceraldehyde3-phosphate <-> NADH + H+ + 1,3-Bisphospho-D-glycerate  (cytosol)
   Genes: SRAA_RS11680

2. ATP:3-phospho-D-glycerate 1-phosphotransferase (rxn01100_c0), EC 2.7.2.3
   ATP + 3-Phosphoglycerate <-> ADP + 1,3-Bisphospho-D-glycerate  (cytosol)
   Genes: SRAA_RS11685

3. GTP:oxaloacetate carboxy-lyase (adding GTP;phosphoenolpyruvate-forming) (rxn00305_c0), EC 4.1.1.32
   Oxaloacetate + GTP -> CO2 + GDP + Phosphoenolpyruvate  (cytosol)
   Genes: SRAA_RS10760

4. ATP:pyruvate 2-O-phosphotransferase (rxn00148_c0), EC 2.7.1.40
   ATP + Pyruvate <-> ADP + Phosphoenolpyruvate + H+  (cytosol)
   Genes: SRAA_RS11645

5. 2-phospho-D-glycerate hydro-lyase (phosphoenolpyruvate-forming) (rxn00459_c0), EC 4.2.1.11
   2-Phospho-D-glycerate <-> H2O + Phosphoenolpyruvate  (cytosol)
   Genes: SRAA_RS03030

6. (S)-Lactate:NAD+ oxidoreductase (rxn00499_c0), EC 1.1.1.27
   NAD + L-Lactate <-> NADH + Pyruvate + H+  (cytosol)
   Genes: SRAA_RS07535

7. pyruvate:thiamin diphosphate acetaldehydetransferase (decarboxylating) (rxn00011_c0), EC 1.2.4.1, 2.2.1.6, 4.1.1.1
   Pyruvate + TPP + H+ -> CO2 + 2-Hydroxyethyl-ThPP  (cytosol)
   Genes: (SRAA_RS07910 and SRAA_RS07905) or SRAA_RS05455

8. 2-(alpha-Hydroxyethyl)thiamine diphosphate:lipoamide (rxn02342_c0), EC 1.2.4.1
   Lipoamide + 2-Hydroxyethyl-ThPP <-> TPP + S-Acetyldihydrolipoamide  (cytosol)
   Genes: SRAA_RS05455

9. D-glyceraldehyde-3-phosphate aldose-ketose-isomerase (rxn00747_c0), EC 5.3.1.1
   Glyceraldehyde3-phosphate <-> Glycerone-phosphate  (cytosol)
   Genes: SRAA_RS03685

10. ATP:beta-D-glucose 6-phosphotransferase (rxn01169_c0), EC 2.7.1.1, 2.7.1.2
   ATP + beta-D-Glucose <-> ADP + H+ + beta-D-Glucose 6-phosphate  (cytosol)
   Genes: SRAA_RS04710

11. beta-D-Glucose 6-phosphate ketol-isomerase (rxn02380_c0), EC 5.3.1.9
   beta-D-Glucose 6-phosphate <-> D-fructose-6-phosphate  (cytosol)
   Genes: SRAA_RS04640

12. alpha-D-Glucose 6-phosphate ketol-isomerase (rxn01977_c0), EC 5.1.3.15, 5.3.1.9
   D-glucose-6-phosphate <-> beta-D-Glucose 6-phosphate  (cytosol)
   Genes: SRAA_RS04640

13. 2-Phospho-D-glycerate 2,3-phosphomutase (rxn01106_c0), EC 5.4.2.1, 5.4.2.11, 5.4.2.12
   2-Phospho-D-glycerate <-> 3-Phosphoglycerate  (cytosol)
   Genes: SRAA_RS08785 and SRAA_RS04190

14. Ethanol:NAD+ oxidoreductase (rxn00543_c0), EC 1.1.1.1, 1.1.1.71
   NAD + Ethanol <-> NADH + H+ + Acetaldehyde  (cytosol)
   Genes: SRAA_RS10660 and SRAA_RS07450 and SRAA_RS07980

15. Acetaldehyde:NAD+ oxidoreductase (rxn00506_c0), EC 1.2.1.3, 1.2.1.5
   H2O + NAD + Acetaldehyde -> NADH + Acetate + 2 H+  (cytosol)
   Genes: SRAA_RS01175 and SRAA_RS10980 and SRAA_RS08395

16. Acetate:CoA ligase (AMP-forming) (rxn00175_c0), EC 6.2.1.1
   ATP + CoA + Acetate <-> PPi + AMP + Acetyl-CoA + H+  (cytosol)
   Genes: SRAA_RS05880 and SRAA_RS05805

17. alpha-D-Glucose 1-phosphate 1,6-phosphomutase (rxn00704_c0), EC 5.4.2.2, 5.4.2.5
   Glucose-1-phosphate <-> D-glucose-6-phosphate  (cytosol)
   Genes: SRAA_RS02795

Genes: SRAA_RS05455, SRAA_RS11645, SRAA_RS11680, SRAA_RS01175, SRAA_RS10980, SRAA_RS08395, SRAA_RS10760, SRAA_RS04640, SRAA_RS07535, SRAA_RS03685, SRAA_RS04710, SRAA_RS11685, SRAA_RS08785, SRAA_RS04190, SRAA_RS10660, SRAA_RS07450, SRAA_RS07980, SRAA_RS07910, SRAA_RS07905, SRAA_RS03030, SRAA_RS05880, SRAA_RS05805, SRAA_RS02795